Pathway: Valine, leucine and isoleucine biosynthesis - Clostridium tyrobutyricum
KEGG pathway ctyk00290
Organism: Clostridium tyrobutyricum (Prokaryotes > Bacteria > Clostridia > Clostridium)
The steps and any description are KEGG's general ones. This genome's genes are matched to them by orthology.
Class: Metabolism > Amino acid metabolism

Valine/isoleucine biosynthesis, pyruvate => valine / 2-oxobutanoate => isoleucine (module M00019, complete in this genome)
Step 1: Pyruvate => (S)-2-Acetolactate. (S)-2-Acetolactate + CO2 <=> 2 Pyruvate (R00226, EC 2.2.1.6). Catalysed by acetolactate synthase I/II/III large subunit: ilvB (CTK_C16460), ilvB (CTK_C16490); acetolactate synthase I/III small subunit: ilvH (CTK_C16450).
Step 2: (S)-2-Acetolactate <=> 3-Hydroxy-3-methyl-2-oxobutanoic acid (R05071, EC 1.1.1.86). Catalysed by ketol-acid reductoisomerase: ilvC (CTK_C16500).
Step 3: 3-Hydroxy-3-methyl-2-oxobutanoic acid <=> (R)-2,3-Dihydroxy-3-methylbutanoate. (R)-2,3-Dihydroxy-3-methylbutanoate + NADP+ <=> 3-Hydroxy-3-methyl-2-oxobutanoic acid + NADPH + H+ (R04440, EC 1.1.1.86). Catalysed by ketol-acid reductoisomerase: ilvC.
Alternative to steps 2-3: (S)-2-Acetolactate => (R)-2,3-Dihydroxy-3-methylbutanoate. (R)-2,3-Dihydroxy-3-methylbutanoate + NADP+ <=> (S)-2-Acetolactate + NADPH + H+ (R04439, EC 1.1.1.86). Catalysed by ketol-acid reductoisomerase: ilvC.
Step 4: (R)-2,3-Dihydroxy-3-methylbutanoate => 3-Methyl-2-oxobutanoic acid. (R)-2,3-Dihydroxy-3-methylbutanoate <=> 3-Methyl-2-oxobutanoic acid + H2O (R04441, EC 4.2.1.9). Catalysed by dihydroxy-acid dehydratase: ilvD (CTK_C16480).
Step 5: 3-Methyl-2-oxobutanoic acid => L-Valine. L-Valine + 2-Oxoglutarate <=> 3-Methyl-2-oxobutanoic acid + L-Glutamate (R01214, EC 2.6.1.42). Catalysed by branched-chain amino acid aminotransferase: ilvE (CTK_C06270), CTK_C21620.
Step 6: New starting compound: 2-Oxobutanoate => (S)-2-Aceto-2-hydroxybutanoate. Pyruvate + 2-Oxobutanoate <=> (S)-2-Aceto-2-hydroxybutanoate + CO2 (R08648, EC 2.2.1.6). Catalysed by acetolactate synthase I/II/III large subunit: ilvB; acetolactate synthase I/III small subunit: ilvH.
Step 7: (S)-2-Aceto-2-hydroxybutanoate <=> (R)-3-Hydroxy-3-methyl-2-oxopentanoate (R05069, EC 1.1.1.86). Catalysed by ketol-acid reductoisomerase: ilvC.
Step 8: (R)-3-Hydroxy-3-methyl-2-oxopentanoate <=> (R)-2,3-Dihydroxy-3-methylpentanoate. (R)-2,3-Dihydroxy-3-methylpentanoate + NADP+ <=> (R)-3-Hydroxy-3-methyl-2-oxopentanoate + NADPH + H+ (R05068, EC 1.1.1.86). Catalysed by ketol-acid reductoisomerase: ilvC.
Step 9: (R)-2,3-Dihydroxy-3-methylpentanoate => (S)-3-Methyl-2-oxopentanoic acid. (R)-2,3-Dihydroxy-3-methylpentanoate <=> (S)-3-Methyl-2-oxopentanoic acid + H2O (R05070, EC 4.2.1.9). Catalysed by dihydroxy-acid dehydratase: ilvD.
Step 10: (S)-3-Methyl-2-oxopentanoic acid => L-Isoleucine. L-Isoleucine + 2-Oxoglutarate <=> (S)-3-Methyl-2-oxopentanoic acid + L-Glutamate (R02199, EC 2.6.1.42). Catalysed by branched-chain amino acid aminotransferase: ilvE, CTK_C21620.

Leucine biosynthesis, 2-oxoisovalerate => 2-oxoisocaproate (module M00432, complete in this genome)
Step 1: 3-Methyl-2-oxobutanoic acid + Acetyl-CoA => alpha-Isopropylmalate. alpha-Isopropylmalate + CoA <=> Acetyl-CoA + 3-Methyl-2-oxobutanoic acid + H2O (R01213, EC 2.3.3.13). Catalysed by 2-isopropylmalate synthase: leuA (CTK_C27030).
Step 2: alpha-Isopropylmalate <=> (2R,3S)-3-Isopropylmalate. alpha-Isopropylmalate <=> 2-Isopropylmaleate + H2O (R03968, EC 4.2.1.33). Catalysed by 3-isopropylmalate/(R)-2-methylmalate dehydratase large subunit: leuC (CTK_C27020); 3-isopropylmalate/(R)-2-methylmalate dehydratase small subunit: leuD (CTK_C27010). Then: (2R,3S)-3-Isopropylmalate <=> 2-Isopropylmaleate + H2O (R04001, EC 4.2.1.33). Catalysed by 3-isopropylmalate/(R)-2-methylmalate dehydratase large subunit: leuC; 3-isopropylmalate/(R)-2-methylmalate dehydratase small subunit: leuD.
Step 3: (2R,3S)-3-Isopropylmalate => 4-Methyl-2-oxopentanoate. (2R,3S)-3-Isopropylmalate + NAD+ <=> (2S)-2-Isopropyl-3-oxosuccinate + NADH + H+ (R04426, EC 1.1.1.85). Catalysed by 3-isopropylmalate dehydrogenase: leuB (CTK_C27000). Then: 4-Methyl-2-oxopentanoate + CO2 <=> (2S)-2-Isopropyl-3-oxosuccinate (R01652). Non-enzymatic.

Isoleucine biosynthesis, pyruvate => 2-oxobutanoate (module M00535, partly present)
Step 1: Pyruvate => (R)-2-Methylmalate. Reaction R07399. No gene is listed for this step.
Step 2: (R)-2-Methylmalate => 2-Methylmaleate. (R)-2-Methylmalate <=> 2-Methylmaleate + H2O (R03896, EC 4.2.1.35). Catalysed by 3-isopropylmalate/(R)-2-methylmalate dehydratase large subunit: leuC; 3-isopropylmalate/(R)-2-methylmalate dehydratase small subunit: leuD.
Step 3: 2-Methylmaleate => D-erythro-3-Methylmalate. 2-Methylmaleate + H2O <=> D-erythro-3-Methylmalate (R03898, EC 4.2.1.35). Catalysed by 3-isopropylmalate/(R)-2-methylmalate dehydratase large subunit: leuC; 3-isopropylmalate/(R)-2-methylmalate dehydratase small subunit: leuD.
Step 4: D-erythro-3-Methylmalate => 2-Oxobutanoate. 2-Oxobutanoate + CO2 + NADH + H+ <=> D-erythro-3-Methylmalate + NAD+ (R00994, EC 1.1.1.85). Catalysed by 3-isopropylmalate dehydrogenase: leuB.

Further reactions
L-Threonine => 2-Oxobutanoate. L-Threonine <=> 2-Oxobutanoate + Ammonia (R00996, EC 4.3.1.19). Catalysed by threonine dehydratase: tdcB (CTK_C13620).
L-Leucine <=> 4-Methyl-2-oxopentanoate. L-Leucine + 2-Oxoglutarate <=> 4-Methyl-2-oxopentanoate + L-Glutamate (R01090, EC 2.6.1.42). Catalysed by branched-chain amino acid aminotransferase: ilvE, CTK_C21620.

Modules complete in this genome
Valine/isoleucine biosynthesis, pyruvate => valine / 2-oxobutanoate => isoleucine (M00019)
Isoleucine biosynthesis, threonine => 2-oxobutanoate => isoleucine (M00570)
Leucine biosynthesis, 2-oxoisovalerate => 2-oxoisocaproate (M00432)
